A KEGG organism pathway
Organism: Ixodes scapularis (black-legged tick) (Eukaryotes > Animals > other Arthropods > Chelicerates)
Projected from a reference pathway through KEGG orthologs, so not all of it need apply to this organism.

[Reactions]
Phenylpyruvate <=> L-Phenylalanine. L-Phenylalanine + 2-Oxoglutarate <=> Phenylpyruvate + L-Glutamate (R00694, EC 2.6.1.1, 2.6.1.5). Catalysed by tyrosine aminotransferase: Tat (8043208); aspartate aminotransferase, cytoplasmic: Got1 (8042981); aspartate aminotransferase, mitochondrial: Got2 (115312880).
3-(4-Hydroxyphenyl)pyruvate <=> L-Tyrosine. L-Tyrosine + 2-Oxoglutarate <=> 3-(4-Hydroxyphenyl)pyruvate + L-Glutamate (R00734, EC 2.6.1.1, 2.6.1.5). Catalysed by tyrosine aminotransferase: Tat; aspartate aminotransferase, cytoplasmic: Got1; aspartate aminotransferase, mitochondrial: Got2.
L-Phenylalanine => L-Tyrosine. Tetrahydrobiopterin + L-Phenylalanine + Oxygen <=> Dihydrobiopterin + L-Tyrosine + H2O (R01795, EC 1.14.16.1). Catalysed by phenylalanine-4-hydroxylase: 8053492.

Name of this pathway: Phenylalanine, tyrosine and tryptophan biosynthesis - Ixodes scapularis (black-legged tick)
KEGG pathway isc00400
Class: Metabolism > Amino acid metabolism
